Alanine and aspartate metabolism in Lactobacillus paracasei subsp paracasei Lpp46
Subsystem of AGORA2 Lactobacillus paracasei subsp paracasei Lpp46, a genome-scale metabolic model of Lactobacillus paracasei subsp paracasei Lpp46, version 2.01. It holds 10 reactions and 12 genes.
Reactions are grouped by the subsystem they have in other AGORA2 strains.

reaction | equation | compartment | EC | gene rule | PMID
L-alanine dehydrogenase | L-alanine + Water + Nicotinamide adenine dinucleotide => proton + Nicotinamide adenine dinucleotide - reduced + Ammonium + Pyruvate | cytoplasm | 1.4.1.1 | 1256222.3.2303.peg | -
Alanine Racemase | L-alanine <=> D-alanine | cytoplasm | 5.1.1.1 | 1256222.3.99.peg | -
D-alanine--D-alanine ligase (EC 6.3.2.4) | 2 D-alanine + ATP => ADP + D-Alanyl-D-alanine + proton + hydrogenphosphate | cytoplasm | 6.3.2.4 | - | -
N-Acetyl-L-Aspartate Amidohydrolase | N-acetyl-L-aspartate(2-) + Water => Acetate + L-aspartate | cytoplasm | 3.5.1.15 | LPP46_RS05535 | -
Argininosuccinate Synthase | L-aspartate + ATP + L-citrulline => AMP + N(omega)-(L-Arginino)succinate + proton + Diphosphate | cytoplasm | 6.3.4.5 | 1256222.3.1699_23.peg | -
Argininosuccinate Lyase | N(omega)-(L-Arginino)succinate <=> L-arginine + Fumarate | cytoplasm | 4.3.2.1 | 1256222.3.1700_26.peg or 1256222.3.2670_25.peg | -
Asparagine Synthase (Glutamine-Hydrolysing) | L-aspartate + ATP + L-glutamine + Water => AMP + L-asparagine + L-glutamate + proton + Diphosphate | cytoplasm | 6.3.5.4 | 1256222.3.1609_12.peg | -
L-Asparagine Amidohydrolase / Cyanoamino Acid Metabolism / Nitrogen Metabolism Ec:3.5.1.1 Ec:3.5.1.38 | L-asparagine + Water => L-aspartate + Ammonium | cytoplasm | 3.5.1.38 | 1256222.3.2081_15.peg | -
L-aspartase | L-aspartate => Fumarate + Ammonium | cytoplasm | 4.3.1.1 | WP_003568297.1 or LPP46_RS05110 | -
Aspartate Transaminase | 2-Oxoglutarate + L-aspartate <=> L-glutamate + Oxaloacetate | cytoplasm | 2.6.1.1 | 1256222.3.1115.peg or 1256222.3.2536.peg | -

Genes: 1256222.3.2303.peg, 1256222.3.99.peg, 1256222.3.1700_26.peg, 1256222.3.2670_25.peg, 1256222.3.1699_23.peg, 1256222.3.1609_12.peg, WP_003568297.1, LPP46_RS05110, 1256222.3.1115.peg, 1256222.3.2536.peg, LPP46_RS05535, 1256222.3.2081_15.peg